CLSTN3
Organism: Gallus gallus

Ligands in cell-cell communication lists:
1. NRXN1 (Neurexin-1 (Fragment)): listed by ConnectomeDB2025; inferred from the human pair; PMID 32434929
2. NRXN3 (Neurexin-3-beta): listed by ConnectomeDB2025; inferred from the human pair; PMID 32434929